Arginine and proline metabolism in Methylocaldum szegediense O 12
Subsystem of EMBL GEMs Methylocaldum szegediense O 12, a genome-scale metabolic model of Methylocaldum szegediense O 12. It holds 31 reactions and 31 genes.
The model file names no subsystems; reactions are grouped by the subsystem or pathway that their identifiers have in BiGG, VMH, KEGG or MetaCyc, so a group may be only a fragment of its pathway.

reaction | equation | compartment | EC | gene rule | PMID
Acetylornithine deacetylase | N2-Acetyl-L-ornithine + H2O -> Acetate + Ornithine | cytosol | 3.5.1.16 | WP_026609553.1 | -
Ornithine carbamoyltransferase | Carbamoyl phosphate + Ornithine <-> L-Citrulline + H+ + Phosphate | cytosol | 2.1.3.3 | WP_026609748.1 | -
Argininosuccinate synthase | L-Aspartate + ATP + L-Citrulline -> AMP + N(omega)-(L-Arginino)succinate + H+ + Diphosphate | cytosol | 6.3.4.5 | WP_026609123.1 | -
Argininosuccinate lyase | N(omega)-(L-Arginino)succinate <-> L-Arginine + Fumarate | cytosol | 4.3.2.1 | WP_026610922.1 | -
Arginine decarboxylase | L-Arginine + H+ -> Agmatine + CO2 | cytosol | 4.1.1.19 | WP_036269264.1 | -
Ornithine transaminase | 2-Oxoglutarate + Ornithine -> L-Glutamate + L-Glutamate 5-semialdehyde | cytosol | 2.6.1.13 | WP_026608813.1 or WP_026609528.1 | -
L-glutamate 5-semialdehyde dehydratase (spontaneous) | L-Glutamate 5-semialdehyde -> 1-Pyrroline-5-carboxylate + H+ + H2O | cytosol | - | none (spontaneous) | -
1-pyrroline-5-carboxylate dehydrogenase | 1-Pyrroline-5-carboxylate + 2 H2O + NAD+ -> L-Glutamate + H+ + NADH | cytosol | 1.5.1.12 | WP_026608812.1 | -
N-acetylglutamate synthase | Acetyl-CoA + L-Glutamate -> N-Acetyl-L-glutamate + CoA + H+ | cytosol | 2.3.1.1 | WP_026609554.1 or WP_026609653.1 | -
Acetylglutamate kinase | N-Acetyl-L-glutamate + ATP -> N-Acetyl-L-glutamyl 5-phosphate + ADP | cytosol | 2.7.2.8 | WP_026611552.1 | -
N-acetyl-g-glutamyl-phosphate reductase | N-Acetyl-L-glutamate 5-semialdehyde + NADP+ + Phosphate <-> N-Acetyl-L-glutamyl 5-phosphate + H+ + NADPH | cytosol | 1.2.1.38 | WP_026608737.1 | -
Acetylornithine transaminase | N2-Acetyl-L-ornithine + 2-Oxoglutarate <-> N-Acetyl-L-glutamate 5-semialdehyde + L-Glutamate | cytosol | 2.6.1.11 | WP_026609747.1 | -
Glutamate 5-kinase | ATP + L-Glutamate -> ADP + L-Glutamate 5-phosphate | cytosol | 2.7.2.11 | WP_026611257.1 | -
Glutamate-5-semialdehyde dehydrogenase | L-Glutamate 5-phosphate + H+ + NADPH -> L-Glutamate 5-semialdehyde + NADP+ + Phosphate | cytosol | 1.2.1.41 | WP_026609480.1 | -
2-keto-4-methylthiobutyrate transamination | L-Glutamate + 2-keto-4-methylthiobutyrate -> 2-Oxoglutarate + L-Methionine | cytosol | 2.6.1.5, 2.6.1.57 | WP_026608893.1 | -
Putrescine Transaminase | 2-Oxoglutarate + Putrescine -> 4-Aminobutanal + L-Glutamate | cytosol | 2.6.1.82 | WP_026609528.1 | -
Aminobutyraldehyde dehydrogenase | 4-Aminobutanal + H2O + NAD+ -> 4-Aminobutanoate + 2 H+ + NADH | cytosol | 1.2.1.3 | WP_036269309.1 | -
Pyrroline-5-carboxylate reductase | 1-Pyrroline-5-carboxylate + 2 H+ + NADPH -> NADP+ + L-Proline | cytosol | 1.5.1.2 | WP_026609915.1 | -
Proline dehydrogenase | FAD + L-Proline -> 1-Pyrroline-5-carboxylate + FADH2 + H+ | cytosol | 1.5.99.8 | WP_026608812.1 | -
Adenosylmethionine decarboxylase | S-Adenosyl-L-methionine + H+ -> S-Adenosylmethioninamine + CO2 | cytosol | 4.1.1.50 | WP_026611528.1 | -
Spermidine synthase | S-Adenosylmethioninamine + Putrescine -> 5-Methylthioadenosine + H+ + Spermidine | cytosol | 2.5.1.16 | WP_026610905.1 or WP_026611839.1 | -
Methylthioadenosine nucleosidase | 5-Methylthioadenosine + H2O -> 5-Methylthio-D-ribose + Adenine | cytosol | 3.2.2.9 | WP_026609530.1 | -
5  methylthioadenosine phosphorylase | 5-Methylthioadenosine + Phosphate -> Adenine + 5-Methylthio-5-deoxy-D-ribose 1-phosphate | cytosol | 2.4.2.28 | WP_026608855.1 | -
5-methylthioribose-1-phosphate isomerase | 5-Methylthio-5-deoxy-D-ribose 1-phosphate <-> 5-Methylthio-5-deoxy-D-ribulose 1-phosphate | cytosol | 5.3.1.23 | WP_026610443.1 | -
5-Methylthio-5-deoxy-D-ribulose 1-phosphate dehydratase | 5-Methylthio-5-deoxy-D-ribulose 1-phosphate -> H2O + 2,3-diketo-5-methylthio-1-phosphopentane | cytosol | 4.2.1.109 | WP_026611473.1 | -
2 3 diketo 5 methylthio 1 phosphopentane degradation reaction | 3 H2O + 2,3-diketo-5-methylthio-1-phosphopentane -> Formate + 6 H+ + Phosphate + 2-keto-4-methylthiobutyrate | cytosol | - | - | -
Aminopeptidase (pro-gly) | H2O + L-Prolinylglycine -> Glycine + L-Proline | cytosol | - | WP_026608933.1 or WP_026610414.1 | -
Arginine decarboxylase | L-Arginine + H+ -> Agmatine + CO2 | periplasm | 4.1.1.19 | WP_036269264.1 | -
Carbamoyl-phosphate synthase (glutamine-hydrolysing) | 2 ATP + L-Glutamine + H2O + Bicarbonate -> 2 ADP + Carbamoyl phosphate + L-Glutamate + 2 H+ + Phosphate | cytosol | 6.3.5.5 | WP_026608686.1 or WP_026608687.1 or (WP_026608686.1 and WP_026608687.1) | -
Succinate-semialdehyde dehydrogenase (NAD) | H2O + NAD+ + Succinic semialdehyde -> 2 H+ + NADH + Succinate | cytosol | 1.2.1.24 | WP_026611837.1 or WP_026611895.1 | -
Succinate-semialdehyde dehydrogenase (NADP) | H2O + NADP+ + Succinic semialdehyde -> 2 H+ + NADPH + Succinate | cytosol | 1.2.1.79 | WP_026611895.1 | -

Genes: WP_036269309.1, WP_026611552.1, WP_026609554.1, WP_026609653.1, WP_026609553.1, WP_026609747.1, WP_026611528.1, WP_026608737.1, WP_026608933.1, WP_026610414.1, WP_036269264.1, WP_026610922.1, WP_026609123.1, WP_026608686.1, WP_026608687.1, WP_026609480.1, WP_026611257.1, WP_026611473.1, WP_026609530.1, WP_026608855.1, WP_026610443.1, WP_026609748.1, WP_026608813.1, WP_026609528.1, WP_026608812.1, WP_026609915.1, WP_026610905.1, WP_026611839.1, WP_026611837.1, WP_026611895.1, WP_026608893.1